# Amino acid metabolism > biosynthesis > glutamate family > glutamate-derived amino acids > proline > main pathway > pyrroline-5-carboxylate synthetase

Organism: Allium sativum
Source: MapMan bin assignment (PLAZA 5.0)

Genes assigned to this bin (5):
- Asa6G04606
- Asa6G04605
- Asa3G04535
- Asa3G04534
- Asa6G03927

Identifier: 4.1.1.1.4.1.1
Parent bin: Amino acid metabolism > biosynthesis > glutamate family > glutamate-derived amino acids > proline > main pathway
